pyrimidine deoxyribonucleotides de novo biosynthesis I

Organism: Oropetium thomaeum
Source: OthomaeumCyc enzyme list, placed on PMN pathways by enzyme name (computationally predicted pathway/genome database)

Reactions in order:
1. UDP + a reduced thioredoxin => dUDP + an oxidized thioredoxin + H2O (EC 1.17.4.1; UDPREDUCT-RXN)
   enzyme: ribonucleoside-diphosphate reductase, encoded by Oropetium_20150105_17399, Oropetium_20150105_16015, Oropetium_20150105_04555
2. ATP + dUDP => ADP + dUTP (EC 2.7.4.6; DUDPKIN-RXN)
   no enzyme is linked to this step in the database
3. dUTP + H2O => H+ + dUMP + diphosphate (EC 3.6.1.23, 3.6.1.9; DUTP-PYROP-RXN)
   enzyme: dUTP diphosphatase, encoded by Oropetium_20150105_22021
4. a 5,10-methylenetetrahydrofolate + dUMP => dTMP + a 7,8-dihydrofolate (EC 2.1.1.45; THYMIDYLATESYN-RXN)
   enzyme: thymidylate synthase, encoded by Oropetium_20150105_26924, Oropetium_20150105_16894
5. ATP + dTMP => ADP + dTDP (EC 2.7.4.12, 2.7.4.13, 2.7.4.9; DTMPKI-RXN)
   enzyme: dTMP kinase, encoded by Oropetium_20150105_10402, Oropetium_20150105_22248
6. ATP + dTDP => ADP + dTTP (EC 2.7.4.6; DTDPKIN-RXN)
   no enzyme is linked to this step in the database
7. H2O + CTP => H+ + phosphate + CDP (EC 3.6.1.15; RXN-12195)
   no enzyme is linked to this step in the database
8. CDP + a reduced thioredoxin => dCDP + an oxidized thioredoxin + H2O (EC 1.17.4.1; CDPREDUCT-RXN)
   enzyme: ribonucleoside-diphosphate reductase, encoded by Oropetium_20150105_17399, Oropetium_20150105_16015, Oropetium_20150105_04555
9. ATP + dCDP => ADP + dCTP (EC 2.7.4.6; DCDPKIN-RXN)
   no enzyme is linked to this step in the database

Genes (8): Oropetium_20150105_17399, Oropetium_20150105_16015, Oropetium_20150105_04555, Oropetium_20150105_22021, Oropetium_20150105_26924, Oropetium_20150105_16894, Oropetium_20150105_10402, Oropetium_20150105_22248

Identifier: PWY-7184
Pathway class: Metabolic Clusters; Pyrimidine Deoxyribonucleotide De Novo Biosynthesis
Part of: superpathway of pyrimidine deoxyribonucleotides de novo biosynthesis; superpathway of pyrimidine deoxyribonucleotides de novo biosynthesis (E. coli)
Evidence in the reference record: experimental

Summary (from the reference record of this pathway):
General Background Pyrimidine and purine nucleoside triphosphates are the activated precursors of DNA and RNA. The pyrimidine deoxyribonucleoside triphosphates dCTP and dTTP are incorporated into DNA while the ribonucleoside triphosphates CTP and UTP are incorporated into RNA. In addition, their diphosphates form activated derivatives of other molecules, such as UDP-α-D-glucose, CMP-3-deoxy-β-D-manno-octulosonate and dTDP-α-D-fucopyranose, for use in biosynthesis of polysaccharides, glycoproteins and phospholipids [PMID 9576794, 12369616, 16024685, 16669783]. In addition to de novo biosynthesis, salvage pathways reutilize exogenous free bases and nucleosides and some of the resulting pyrimidine nucleotides can enter the de novo biosynthesis pathways (see pyrimidine ribonucleosides salvage I, pyrimidine nucleobases salvage I and pyrimidine deoxyribonucleosides salvage). The de novo biosynthetic pathways consume relatively large amounts of high energy phosphate and reducing power, and thus organisms prefer to use salvage pathways when possible. However, the de novo biosynthetic pathways are necessary when exogenous precursors are limiting. In order to conserve resources, the de novo pathways are regulated both by allosteric enzymes and at the gene expression level. These essential, evolutionarily conserved biosynthetic and salvage pathways are found in both prokaryotes and eukaryotes. About This Pathway The pathway shown here illustrates the most common route in which pyrimidine ribonucleotides (CDP and UDP) are converted to their corresponding deoxyribonucleotides, and the DNA-specific thymine deoxyribonucleoside triphosphate dTTP is formed. It is found in archaea, bacteria, fungi, plants and animals. Deoxyribonucleotides are synthesized by reduction of ribonucleotides at the C2' position, which in this pathway is catalyzed by the rate-limiting enzyme EC 1.17.4.1, ribonucleoside-diphosphate reductase. Since this enzyme, which plays a central role in DNA replication and repair, can only perform the reduction of nucleoside-diphosphates, the conversion of the product of de novo biosynthesis, UMP, to a deoxyuridine form requires phosphorylation to UDP followed by reduction to dUDP. Likewise, reduction of the first cytidine-nucleotide that is formed de novo, CTP, to a deoxycytidine form requires dephosphorylation to CDP followed by reduction to dCDP. Formation of the DNA-specific end product dTTP requires reductive methylation of dUMP to dTMP by 5,10-methylenetetrahydropteroyl mono-L-glutamate catalyzed by thymidylate synthase, EC 2.1.1.45 (some organisms have an alternative enzyme, as described in pyrimidine deoxyribonucleotides de novo biosynthesis III). The enzyme only accepts the mono-phosphorylated form dUMP. Thus, the first deoxyuridine nucleotide that is formed, dUDP, needs to be converted to the monophosphate form before it can be reduced/methylated. This is achieved in two steps - phosphorylation to dUTP, followed by the removal of a diphosphate group, resulting in dUMP. Once dTMP is formed, two phosphorylations follow to form dTTP. The first step is catalyzed by the highly specific thymidylate kinase, while the second step is catalyzed by the broad substrate range enzyme nucleoside diphosphate kinase. In organisms that contain the enzyme dCTP deaminase (EC 3.5.4.13"), a second route forms dUMP from dCDP (see pyrimidine deoxyribonucleotides de novo biosynthesis II).
